L-threonine biosynthesis in Pleomorphomonas carboxyditropha

Class: Amino-acid biosynthesis. Proteins placed by automatic annotation (unreviewed entries).

Sub-pathway: L-threonine from L-aspartate
Step 1 of 5: aspartate kinase (EC 2.7.2.4). Genes: CJ014_11090 (A0A2G9WXF4)
  L-aspartate + ATP = 4-phospho-L-aspartate + ADP [RHEA:23776]
Step 2 of 5: aspartate-semialdehyde dehydrogenase (EC 1.2.1.11). Genes: asd (CJ014_15425, A0A2G9WUK5)
  L-aspartate 4-semialdehyde + phosphate + NADP(+) = 4-phospho-L-aspartate + NADPH + H(+) [RHEA:24284]
Step 4 of 5: homoserine kinase (EC 2.7.1.39). Genes: thrB (CJ014_09555, A0A2G9WXW2)
  L-homoserine + ATP = O-phospho-L-homoserine + ADP + H(+) [RHEA:13985]
Step 5 of 5: threonine synthase (EC 4.2.3.1). Genes: CJ014_09690 (A0A2G9WZQ0)
  O-phospho-L-homoserine + H2O = L-threonine + phosphate [RHEA:10840]

Not placed at a step:
Other members. Genes: CJ014_16345 (A0A2G9WU46)
